Vesicle trafficking > exocytic trafficking > secretory vesicle trafficking > membrane trafficking factor (GFS9)
Eucalyptus grandis, MapMan bin assignment (PLAZA 5.0)

Identifier: 22.5.3.1
Parent bin: Vesicle trafficking > exocytic trafficking > secretory vesicle trafficking

Genes assigned to this bin (2):
- LOC104435915 (protein TRANSPARENT TESTA 9)
- LOC104447070 (protein TRANSPARENT TESTA 9)
